# Tyrosine metabolism - Caulobacter vibrioides NA1000
KEGG pathway ccs00350
Organism: Caulobacter vibrioides NA1000 (Prokaryotes > Bacteria > Alphaproteobacteria > Caulobacter)
Genes are placed on KEGG's reference pathway by orthology. The organism may not use every step.
Class: Metabolism > Amino acid metabolism

## Tyrosine degradation, tyrosine => homogentisate (module M00044, partly present)
(1) L-Tyrosine <=> 3-(4-Hydroxyphenyl)pyruvate. L-Tyrosine + 2-Oxoglutarate <=> 3-(4-Hydroxyphenyl)pyruvate + L-Glutamate (R00734, EC 2.6.1.1, 2.6.1.9). Catalysed by aspartate aminotransferase: CCNA_01603; histidinol-phosphate aminotransferase: CCNA_01124, CCNA_02306, CCNA_02617.
(2) 3-(4-Hydroxyphenyl)pyruvate => Homogentisate. 3-(4-Hydroxyphenyl)pyruvate + Oxygen <=> Homogentisate + CO2 (R02521, EC 1.13.11.27). Catalysed by 4-hydroxyphenylpyruvate dioxygenase: CCNA_02616.
(3) Homogentisate => 4-Maleylacetoacetate. Homogentisate + Oxygen <=> 4-Maleylacetoacetate (R02519, EC 1.13.11.5). Catalysed by homogentisate 1,2-dioxygenase: CCNA_02615.
(4) 4-Maleylacetoacetate <=> 4-Fumarylacetoacetate (R03181, EC 5.2.1.2). Catalysed by maleylacetoacetate isomerase: CCNA_03683.
(5) 4-Fumarylacetoacetate => Acetoacetate + Fumarate. Acetoacetate + Fumarate <=> 4-Fumarylacetoacetate + H2O (R01364, EC 3.7.1.2). Catalysed by fumarylacetoacetate (FAA) hydrolase: CCNA_02614.

## Further reactions
* Tyramine => 4-Hydroxyphenylacetaldehyde. Tyramine + H2O + Oxygen <=> 4-Hydroxyphenylacetaldehyde + Ammonia + Hydrogen peroxide (R02382, EC 1.4.3.4). Catalysed by monoamine oxidase: CCNA_01145, CCNA_02883.
* 3-Fumarylpyruvate => Pyruvate + Fumarate. 3-Fumarylpyruvate + H2O <=> Fumarate + Pyruvate (R01085, EC 3.7.1.20). Catalysed by fumarylpyruvate hydrolase: CCNA_03682.
* 4-Hydroxyphenylacetaldehyde => 4-Hydroxyphenylethanol. 4-Hydroxyphenylethanol + NAD+ <=> 4-Hydroxyphenylacetaldehyde + NADH + H+ (R04304, EC 1.1.1.90). Catalysed by aryl-alcohol dehydrogenase: CCNA_02479.
* Succinate semialdehyde => Succinate. Succinate semialdehyde + NAD+ + H2O <=> Succinate + NADH + H+ (R00713, EC 1.2.1.16). Catalysed by succinate-semialdehyde dehydrogenase / glutarate-semialdehyde dehydrogenase: CCNA_03242.
* Succinate semialdehyde => Succinate. Succinate semialdehyde + NADP+ + H2O <=> Succinate + NADPH + H+ (R00714, EC 1.2.1.16, 1.2.1.79). Catalysed by succinate-semialdehyde dehydrogenase / glutarate-semialdehyde dehydrogenase: CCNA_03242.
* Dopamine => 3,4-Dihydroxyphenylacetaldehyde. Dopamine + H2O + Oxygen <=> 3,4-Dihydroxyphenylacetaldehyde + Ammonia + Hydrogen peroxide (R04300, EC 1.4.3.4). Catalysed by monoamine oxidase: CCNA_01145, CCNA_02883.
* 3-Methoxytyramine => 3-Methoxy-4-hydroxyphenylacetaldehyde. 3-Methoxytyramine + H2O + Oxygen <=> 3-Methoxy-4-hydroxyphenylacetaldehyde + Hydrogen peroxide + Ammonia (R04890, EC 1.4.3.4). Catalysed by monoamine oxidase: CCNA_01145, CCNA_02883.
* L-Noradrenaline => 3,4-Dihydroxymandelaldehyde. L-Noradrenaline + H2O + Oxygen <=> 3,4-Dihydroxymandelaldehyde + Ammonia + Hydrogen peroxide (R02532, EC 1.4.3.4). Catalysed by monoamine oxidase: CCNA_01145, CCNA_02883.
* L-Normetanephrine => 3-Methoxy-4-hydroxyphenylglycolaldehyde. L-Normetanephrine + H2O + Oxygen <=> 3-Methoxy-4-hydroxyphenylglycolaldehyde + Ammonia + Hydrogen peroxide (R04893, EC 1.4.3.4). Catalysed by monoamine oxidase: CCNA_01145, CCNA_02883.
* L-Adrenaline => 3,4-Dihydroxymandelaldehyde. L-Adrenaline + H2O + Oxygen <=> 3,4-Dihydroxymandelaldehyde + Methylamine + Hydrogen peroxide (R02919, EC 1.4.3.4). Catalysed by monoamine oxidase: CCNA_01145, CCNA_02883.
* L-Metanephrine => 3-Methoxy-4-hydroxyphenylglycolaldehyde. L-Metanephrine + H2O + Oxygen <=> 3-Methoxy-4-hydroxyphenylglycolaldehyde + Hydrogen peroxide + Methylamine (R04894, EC 1.4.3.4). Catalysed by monoamine oxidase: CCNA_01145, CCNA_02883.
* 3,4-Dihydroxyphenylethyleneglycol <=> 3,4-Dihydroxymandelaldehyde. 3,4-Dihydroxyphenylethyleneglycol + NAD+ <=> 3,4-Dihydroxymandelaldehyde + NADH + H+ (R04880, EC 1.1.1.1). Catalysed by S-(hydroxymethyl)glutathione dehydrogenase / alcohol dehydrogenase: CCNA_02601, CCNA_03124.

## Compounds on the reference map, across all species
Pyruvate; Succinate; L-Tyrosine; Fumarate; Phenol; Acetoacetate; Succinate semialdehyde; 3,4-Dihydroxy-L-phenylalanine; Tyramine; Hydroquinone; Homogentisate; L-Noradrenaline; 2,5-Dihydroxybenzoate; 4-Hydroxyphenylacetate; L-Adrenaline; 4-Coumarate; Dopaquinone; 4-Maleylacetoacetate; 3,5-Diiodo-L-tyrosine; 4-Fumarylacetoacetate; 3,4-Dihydroxyphenylacetate; 3-(4-Hydroxyphenyl)pyruvate; Maleic acid; L-Dopachrome; Thyroxine; Rosmarinate; Maleylpyruvate; N-Methyltyramine; Triiodothyronine; 3-Fumarylpyruvate; 3-Iodo-L-tyrosine; 2-Oxohept-3-enedioate; 4-Chlorophenylacetate; Dopamine; 4-Hydroxyphenylacetaldehyde; (R)-3-(4-Hydroxyphenyl)lactate; 3,4-Dihydroxyphenylacetaldehyde; 3-(3,4-Dihydroxyphenyl)pyruvate; 5-Carboxy-2-oxohept-3-enedioate; 5,6-Dihydroxyindole-2-carboxylate; 5-Carboxymethyl-2-hydroxymuconate; 3-Amino-3-(4-hydroxyphenyl)propanoate; 2-Hydroxy-5-carboxymethylmuconate semialdehyde; 4-(L-Alanin-3-yl)-2-hydroxy-cis,cis-muconate 6-semialdehyde; 5-(L-Alanin-3-yl)-2-hydroxy-cis,cis-muconate 6-semialdehyde; 4-Hydroxyphenylacetyl-CoA; 2-Hydroxy-3-(4-hydroxyphenyl)propenoate; 3,4-Dihydroxyphenylethyleneglycol; 3,4-Dihydroxymandelaldehyde; 5,6-Dihydroxyindole; Indole-5,6-quinone; 3,4-Dihydroxymandelate; 3-Methoxy-4-hydroxyphenylacetaldehyde; Homovanillate; 3-Methoxy-4-hydroxyphenylglycolaldehyde; 3-Methoxy-4-hydroxymandelate; Gentisate aldehyde; 3-Methoxytyramine; L-Metanephrine; L-Normetanephrine; 3-Hydroxyphenylacetate; 3-Methoxy-4-hydroxyphenylethyleneglycol; 4-Hydroxyphenylacetylglutamic acid; p-Hydroxyphenylacetylglycine; 2-Hydroxyhepta-2,4-dienedioate; 2-Carboxy-2,3-dihydro-5,6-dihydroxyindole; 4-Hydroxyphenylethanol; Salidroside; Stizolobate; Stizolobinate; Hordenine; 2,4-Dihydroxyhept-2-enedioate; 3,4-Dihydroxyphenylpropanoate; Cysteinyldopa; Phaeomelanin; Eumelanin; 5,6-Indolequinone-2-carboxylic acid; (R)-3-(3,4-Dihydroxyphenyl)lactate

## Related pathways
* Citrate cycle (TCA cycle); Phenylalanine metabolism; Phenylalanine, tyrosine and tryptophan biosynthesis; Pyruvate metabolism; Dioxin degradation; Butanoate metabolism
